Target: Pcf11
Organism: Rattus norvegicus (translated from human by orthology)
Evidence: text mining, prediction, high-throughput screens or automatic expansion of pathway diagrams; not curated as such by hand
Identifier: A0A8I6GJT1

Text-mined or predicted regulation:
A6HC66 regulates transcription of Pcf11 [HTRIdb, PAZAR, DoRothEA confidence D; PMID 19828020]
Transcription factors without a cited paper, each regulates transcription of Pcf11: A6IHU9, Ets1, Fos, Foxa1, Gata3, Mitf, Spi1 [PAZAR, DoRothEA confidence D]; A6K2T4, Cebpb, Taf1 [ENCODE-proximal]; Cebpz, Irf2, Pax6, Zhx2, Znf740 [ReMap, DoRothEA confidence D]; Myc [RegNetwork, TRED, DoRothEA confidence D]